Glycine biosynthesis in Kocuria turfanensis

Class: Amino-acid biosynthesis. Proteins placed by automatic annotation (unreviewed entries).

Sub-pathway: glycine from L-serine
Step 1 of 1: glycine hydroxymethyltransferase (EC 2.1.2.1). Genes: glyA (KTU01_20460, A0A512IE04)
  (6R)-5,10-methylene-5,6,7,8-tetrahydrofolate + glycine + H2O = (6S)-5,6,7,8-tetrahydrofolate + L-serine [RHEA:15481]
